A KEGG organism pathway
Organism: Delftia acidovorans (Prokaryotes > Bacteria > Betaproteobacteria > Delftia)
The steps and any description are KEGG's general ones. This genome's genes are matched to them by orthology.

Reactions:
UDP-alpha-D-galactose <=> UDP-glucose. UDP-glucose <=> UDP-alpha-D-galactose (R00291, EC 5.1.3.2). Catalysed by UDP-glucose 4-epimerase: Daci_5547.
D-Tagatose <=> D-Tagatose 6-phosphate. ATP + D-Tagatose <=> ADP + D-Tagatose 6-phosphate (R02927, EC 2.7.1.101). Catalysed by tagatose kinase: Daci_3180.
D-Tagatose 6-phosphate <=> D-Tagatose 1,6-bisphosphate. D-Tagatose 6-phosphate + ATP <=> D-Tagatose 1,6-bisphosphate + ADP (R03236, EC 2.7.1.11). Catalysed by ATP-dependent phosphofructokinase / diphosphate-dependent phosphofructokinase: Daci_5255.
D-Tagatose 1,6-bisphosphate <=> Glycerone phosphate + D-Glyceraldehyde 3-phosphate (R01069, EC 4.1.2.40). Catalysed by D-tagatose-1,6-bisphosphate aldolase subunit GatZ/KbaZ: Daci_3179.
D-Glucose 1-phosphate <=> UDP-glucose. UTP + D-Glucose 1-phosphate <=> Diphosphate + UDP-glucose (R00289, EC 2.7.7.9). Catalysed by UTP--glucose-1-phosphate uridylyltransferase: Daci_2215.

The pathway described above: Galactose metabolism - Delftia acidovorans
KEGG pathway dac00052
Class: Metabolism > Carbohydrate metabolism
